Chorismate biosynthesis in Dictyobacter arantiisoli

Class: Metabolic intermediate biosynthesis. Proteins placed by automatic annotation (unreviewed entries).

Sub-pathway: chorismate from D-erythrose 4-phosphate and phosphoenolpyruvate
Step 2 of 7: 3-dehydroquinate synthase (EC 4.2.3.4); shikimate kinase (EC 2.7.1.71). Genes: aroK (KDI_18000, A0A5A5TAP4)
  7-phospho-2-dehydro-3-deoxy-D-arabino-heptonate = 3-dehydroquinate + phosphate [RHEA:21968]
  shikimate + ATP = 3-phosphoshikimate + ADP + H(+) [RHEA:13121]
Step 3 of 7: 3-dehydroquinate dehydratase (EC 4.2.1.10). Genes: aroQ (KDI_17990, A0A5A5TAE6)
  3-dehydroquinate = 3-dehydroshikimate + H2O [RHEA:21096]
Step 4 of 7: shikimate dehydrogenase (NADP(+)) (EC 1.1.1.25). Genes: aroE (KDI_09740, A0A5A5T7F7)
  shikimate + NADP(+) = 3-dehydroshikimate + NADPH + H(+) [RHEA:17737]
Step 6 of 7: 3-phosphoshikimate 1-carboxyvinyltransferase (EC 2.5.1.19). Genes: aroA (KDI_06610, A0A5A5T6S7)
  3-phosphoshikimate + phosphoenolpyruvate = 5-O-(1-carboxyvinyl)-3-phosphoshikimate + phosphate [RHEA:21256]
Step 7 of 7: chorismate synthase (EC 4.2.3.5). Genes: aroC (KDI_34570, A0A5A5TFQ7)
  5-O-(1-carboxyvinyl)-3-phosphoshikimate = chorismate + phosphate [RHEA:21020]
